Organism: Thiemannella venezuelensis. Proteins placed by automatic annotation (unreviewed entries).

Sub-pathway: 2-dehydro-3-deoxy-D-gluconate from pectin
Step 4 of 5: 5-dehydro-4-deoxy-D-glucuronate isomerase (EC 5.3.1.17). Genes: kduI (FHS22_003919, A0A841D931)
  5-dehydro-4-deoxy-D-glucuronate = 3-deoxy-D-glycero-2,5-hexodiulosonate [RHEA:23896]

Pathway: pectin degradation (glycan metabolism) in Thiemannella venezuelensis.
